A KEGG organism pathway
Organism: Shewanella mangrovisoli (Prokaryotes > Bacteria > other Gammaproteobacteria > Shewanella)
Projected from a reference pathway through KEGG orthologs, so not all of it need apply to this organism.

[Reactions]
  Homogentisate => 4-Maleylacetoacetate. Homogentisate + Oxygen <=> 4-Maleylacetoacetate (R02519, EC 1.13.11.5). Catalysed by homogentisate 1,2-dioxygenase: K0H60_12485.
  4-Maleylacetoacetate <=> 4-Fumarylacetoacetate (R03181, EC 5.2.1.2). Catalysed by maleylacetoacetate isomerase: maiA (K0H60_13990).
  4-Fumarylacetoacetate => Fumarate + Acetoacetate. Acetoacetate + Fumarate <=> 4-Fumarylacetoacetate + H2O (R01364, EC 3.7.1.2). Catalysed by fumarylacetoacetate (FAA) hydrolase: K0H60_13995.
  Acrylamide => Acrylic acid. Acrylic acid + Ammonia <=> Acrylamide + H2O (R05551, EC 3.5.1.4). Catalysed by amidase: K0H60_17345.
  2-Phenylacetamide => Phenylacetic acid. 2-Phenylacetamide + H2O <=> Phenylacetic acid + Ammonia (R02540, EC 3.5.1.4). Catalysed by amidase: K0H60_17345.

Name of this pathway: Styrene degradation - Shewanella mangrovisoli
KEGG pathway smay00643
Class: Metabolism > Xenobiotics biodegradation and metabolism
